Poly-(R)-3-hydroxybutanoate biosynthesis in Vineibacter terrae

Class: Biopolymer metabolism. Proteins placed by automatic annotation (unreviewed entries).

Other members. Genes: FHP25_20405 (A0A5C8PIB5)
